# Cytoskeleton organisation > plastid movement > actin stability factor (PMI1)

Organism: Lolium perenne
Source: MapMan bin assignment (PLAZA 5.0)

Genes assigned to this bin (2):
- V3.Lp_chr1_0G10344
- V3.Lp_chr5_0G18298

Identifier: 20.5.4
Parent bin: Cytoskeleton organisation > plastid movement
